Pyrimidine catabolism in Megasphaera micronuciformis F0359
Subsystem of AGORA2 Megasphaera micronuciformis F0359, a genome-scale metabolic model of Megasphaera micronuciformis F0359, version 2.01. It holds 10 reactions and 6 genes.
Reactions are grouped by the subsystem they have in other AGORA2 strains.

reaction | equation | compartment | EC | gene rule | PMID
DUTPDP: DUTP Diphosphatase | dUTP + H2O -> dUMP + H+ + Diphosphate | cytoplasm | 3.6.1.-, 3.6.1.23, 3.6.1.9 | HMPREF9429_RS01925 or HMPREF9429_RS05375 | -
NTD1: 5-Nucleotidase (dUMP) | dUMP + H2O -> Deoxyuridine + phosphate | cytoplasm | 3.1.3.5, 3.1.3.89 | HMPREF9429_RS01620 or HMPREF9429_RS01990 | -
NTD2: 5-Nucleotidase (UMP) | H2O + UMP -> phosphate + Uridine | cytoplasm | 3.1.3.5 | HMPREF9429_RS01620 | -
PYNP2r: Pyrimidine-Nucleoside Phosphorylase (Uracil) | phosphate + Uridine <-> alpha-D-Ribose 1-phosphate + uracil | cytoplasm | 2.4.2.2, 2.4.2.3 | HMPREF9429_RS05390 | -
PYNP1r: pyrimidine nucleoside phosphorylase cytosine | cytosine + alpha-D-Ribose 1-phosphate <-> Cytidine + phosphate | cytoplasm | 2.4.2.2 | HMPREF9429_RS05390 | -
CYTD: Cytidine Deaminase | Cytidine + H2O + H+ -> Ammonium + Uridine | cytoplasm | 3.5.4.5 | HMPREF9429_RS07070 | -
NTD3: 5-Nucleotidase (dCMP) | dCMP + H2O -> Deoxycytidine + phosphate | cytoplasm | 3.1.3.5, 3.1.3.89 | HMPREF9429_RS01620 | -
DCYTD: Deoxycytidine Deaminase | Deoxycytidine + H2O + H+ -> Deoxyuridine + Ammonium | cytoplasm | 3.5.4.5 | HMPREF9429_RS07070 | -
NTD4: 5-Nucleotidase (CMP) | CMP + H2O -> Cytidine + phosphate | cytoplasm | 3.1.3.5, 3.1.3.91 | HMPREF9429_RS01620 | -
NTD5: 5-Nucleotidase (dTMP) | dTMP + H2O -> phosphate + Thymidine | cytoplasm | 3.1.3.35, 3.1.3.5, 3.1.3.89 | HMPREF9429_RS01620 | -